EMBL GEMs Nafulsella turpanensis ZLM 10: Purine and Pyrimidine Biosynthesis
Organism: Nafulsella turpanensis ZLM 10
23 reactions and 22 genes.
The model file names no subsystems; reactions are grouped by the subsystem or pathway that their identifiers have in BiGG, VMH, KEGG or MetaCyc, so a group may be only a fragment of its pathway.

reaction | equation | compartment | EC | gene rule | PMID
Adenylosuccinate synthase | L-Aspartate + GTP + IMP => N6-(1,2-Dicarboxyethyl)-AMP + GDP + 2 H+ + Phosphate | cytosol | 6.3.4.4 | WP_017731409.1 | -
Adenylsuccinate lyase | N6-(1,2-Dicarboxyethyl)-AMP <=> AMP + Fumarate | cytosol | 4.3.2.2 | WP_017731610.1 | -
Adenylosuccinate lyase | (S)-2-[5-Amino-1-(5-phospho-D-ribosyl)imidazole-4-carboxamido]succinate <=> 5-Amino-1-(5-Phospho-D-ribosyl)imidazole-4-carboxamide + Fumarate | cytosol | 4.3.2.2 | WP_017731610.1 | -
Phosphoribosylaminoimidazolecarboxamide formyltransferase | 10-Formyltetrahydrofolate + 5-Amino-1-(5-Phospho-D-ribosyl)imidazole-4-carboxamide <=> 5-Formamido-1-(5-phospho-D-ribosyl)imidazole-4-carboxamide + 5,6,7,8-Tetrahydrofolate | cytosol | 2.1.2.3 | WP_017730039.1 | -
IMP cyclohydrolase | H2O + IMP <=> 5-Formamido-1-(5-phospho-D-ribosyl)imidazole-4-carboxamide | cytosol | 3.5.4.10 | WP_017730039.1 | -
Phosphoribosylglycinamide formyltransferase | 10-Formyltetrahydrofolate + N1-(5-Phospho-D-ribosyl)glycinamide <=> N2-Formyl-N1-(5-phospho-D-ribosyl)glycinamide + H+ + 5,6,7,8-Tetrahydrofolate | cytosol | 2.1.2.2 | WP_017730040.1 | -
Phosphoribosylformylglycinamidine synthase | ATP + N2-Formyl-N1-(5-phospho-D-ribosyl)glycinamide + L-Glutamine + H2O => ADP + 2-(Formamido)-N1-(5-phospho-D-ribosyl)acetamidine + L-Glutamate + H+ + Phosphate | cytosol | 6.3.5.3 | WP_017732056.1 or WP_017732948.1 | -
Phosphoribosylaminoimidazole synthase | ATP + 2-(Formamido)-N1-(5-phospho-D-ribosyl)acetamidine => ADP + 5-amino-1-(5-phospho-D-ribosyl)imidazole + 2 H+ + Phosphate | cytosol | 6.3.3.1 | WP_017730165.1 | -
Aspartate carbamoyltransferase | L-Aspartate + Carbamoyl phosphate => N-Carbamoyl-L-aspartate + H+ + Phosphate | cytosol | 2.1.3.2 | WP_017730427.1 | -
Dihydroorotase | (S)-Dihydroorotate + H2O <=> N-Carbamoyl-L-aspartate + H+ | cytosol | 3.5.2.3 | WP_017731293.1 or WP_017731621.1 or WP_017733883.1 | -
CTP synthase (glutamine) | ATP + L-Glutamine + H2O + UTP => ADP + CTP + L-Glutamate + 2 H+ + Phosphate | cytosol | 6.3.4.2 | WP_017733632.1 | -
Dihydoorotic acid dehydrogenase (quinone8) | (S)-Dihydroorotate + Ubiquinone-8 => Orotate + Ubiquinol-8 | cytosol | - | WP_017733142.1 | -
Orotate phosphoribosyltransferase | Orotidine 5'-phosphate + Diphosphate <=> Orotate + 5-Phospho-alpha-D-ribose 1-diphosphate | cytosol | 2.4.2.10 | WP_017731798.1 | -
Glutamine phosphoribosyldiphosphate amidotransferase | L-Glutamine + H2O + 5-Phospho-alpha-D-ribose 1-diphosphate => L-Glutamate + Diphosphate + 5-Phospho-beta-D-ribosylamine | cytosol | 2.4.2.14 | WP_017730999.1 or WP_017731325.1 | -
Phosphoribosylglycinamide synthase | ATP + Glycine + 5-Phospho-beta-D-ribosylamine <=> ADP + N1-(5-Phospho-D-ribosyl)glycinamide + H+ + Phosphate | cytosol | 6.3.4.13 | WP_017732010.1 | -
Dihydroorotic acid (menaquinone-8) | (S)-Dihydroorotate + Menaquinone 8 => Menaquinol 8 + Orotate | cytosol | - | WP_017733142.1 | -
Dihydoorotic acid dehydrogenase  irreversible | (S)-Dihydroorotate + O2 => Hydrogen peroxide + Orotate | cytosol | 1.3.99.11 | WP_017733142.1 | -
IMP dehydrogenase | H2O + IMP + NAD+ => H+ + NADH + Xanthosine 5'-phosphate | cytosol | 1.1.1.205 | WP_017730075.1 | -
GMP synthase | ATP + Ammonium + Xanthosine 5'-phosphate => AMP + GMP + 2 H+ + Diphosphate | cytosol | 6.3.5.2 | WP_017731785.1 | -
Guanylate kinase  GMPdATP | DATP + GMP <=> DADP + GDP | cytosol | 2.7.4.8 | WP_017732385.1 | -
GMP synthase | ATP + L-Glutamine + H2O + Xanthosine 5'-phosphate => AMP + L-Glutamate + GMP + 2 H+ + Diphosphate | cytosol | 6.3.5.2 | WP_017731785.1 | -
Orotidine-5'-phosphate decarboxylase | H+ + Orotidine 5'-phosphate => CO2 + UMP | cytosol | 4.1.1.23 | WP_017733137.1 | -
Phosphoribosylaminoimidazolesuccinocarboxamide synthase | 5-amino-1-(5-phospho-D-ribosyl)imidazole-4-carboxylate + L-Aspartate + ATP => (S)-2-[5-Amino-1-(5-phospho-D-ribosyl)imidazole-4-carboxamido]succinate + ADP + H+ + Phosphate | cytosol | 6.3.2.6 | WP_017732197.1 | -

Genes: WP_017731610.1, WP_017731409.1, WP_017730039.1, WP_017730427.1, WP_017733632.1, WP_017733142.1, WP_017731293.1, WP_017731621.1, WP_017733883.1, WP_017730040.1, WP_017732385.1, WP_017730999.1, WP_017731325.1, WP_017731785.1, WP_017730075.1, WP_017733137.1, WP_017731798.1, WP_017732010.1, WP_017730165.1, WP_017732197.1, WP_017732056.1, WP_017732948.1